Pathway: FoxO signaling pathway - Etheostoma cragini (Arkansas darter)
KEGG pathway ecra04068
Organism: Etheostoma cragini (Arkansas darter) (Eukaryotes > Animals > Fishes > other Teleostei)
The steps and any description are KEGG's general ones. This genome's genes are matched to them by orthology.
Class: Environmental Information Processing > Signal transduction

The forkhead box O (FOXO) family of transcription factors regulates the expression of genes in cellular physiological events including apoptosis, cell-cycle control, glucose metabolism, oxidative stress resistance, and longevity. A central regulatory mechanism of FOXO proteins is phosphorylation by the serine-threonine kinase Akt/protein kinase B (Akt/PKB), downstream of phosphatidylinositol 3-kinase (PI3K), in response to insulin or several growth factors. Phosphorylation at three conserved residues results in the export of FOXO proteins from the nucleus to the cytoplasm, thereby decreasing expression of FOXO target genes. In contrast, the stress-activated c-Jun N-terminal kinase (JNK) and the energy sensing AMP-activated protein kinase (AMPK), upon oxidative and nutrient stress stimuli phosphorylate and activate FoxOs. Aside from PKB, JNK and AMPK, FOXOs are regulated by multiple players through several post-translational modifications, including phosphorylation, but also acetylation, methylation and ubiquitylation.

Interactions and regulation (reference wiring, genes placed by orthology)
* tgfb1a group (tgfb1a, tgfb2, tgfb5, tgfb3, 117961404 [TGFB3]) activates tgfbr1b group (tgfbr1b, 117943491 [TGFBR1], 117939789 [TGFBR2], 117946465 [TGFBR2], 117956907 [TGFBR2]).
* tgfbr1b group activates smad3b/smad3a.
* ADP activates stk11.
* stk11 activates prkaa2 group (prkaa2, prkaa1, prkab1b, prkab2, prkab1a, prkag3a, prkag1, prkag3b, 117953747 [PRKAG]) and foxo1a group (foxo1a, foxo3a, foxo6b, foxo3b, foxo4, 117955707 [FOXO1], 117946498 [FOXO6]) by phosphorylation.
* prkaa2 group activates foxo1a group by phosphorylation.
* AMP activates stk11.
* smad4a/117944210 [SMAD4]/si:dkey-222b8.1 activates smad3b/smad3a.
* mapk8b group (mapk8b, mapk9, mapk10, mapk8a) activates foxo1a group by phosphorylation.
* 117944109 [STK4] activates foxo1a group by phosphorylation.
* nlk2 inhibits foxo1a group by phosphorylation.
* igf1 activates igf1rb/igf1ra.
* igf1rb/igf1ra activates irs2b group (irs2b, si:ch211-284e13.4, si:ch73-335l21.1, 117934557 [IRS2], 117939246 [IRS2]).
* irs2b group activates pik3cb group (pik3cb, pik3cd, pik3r3b, pik3r2, pik3r1, 117940919 [PIK3CA_B_D], 117950011 [PIK3CA_B_D], 117954189 [PIK3CA_B_D], 117944918 [PIK3R1_2_3], 117950300 [PIK3R1_2_3], 117954000 [PIK3R1_2_3]).
* pik3cb group activates Phosphatidylinositol-3,4,5-trisphosphate.
* Phosphatidylinositol-3,4,5-trisphosphate activates pdpk1b.
* pdpk1b activates ikbkb/117936511 [IKBKA]/117960217 [IKBKA], akt3b group (akt3b, akt1, akt2, akt3a, 117955971 [AKT]) and sgk2b group (sgk2b, sgk1, sgk2a, sgk3, si:ch211-195b13.1) by phosphorylation.
* sgk2b group inhibits foxo1a group by phosphorylation.
* akt3b group activates ikbkb/117936511 [IKBKA]/117960217 [IKBKA] by phosphorylation.
* akt3b group inhibits foxo1a group by phosphorylation.
* ikbkb/117936511 [IKBKA]/117960217 [IKBKA] inhibits foxo1a group by phosphorylation.
* ikbkb/117936511 [IKBKA]/117960217 [IKBKA] inhibits ptena.
* ptena inhibits Phosphatidylinositol-3,4,5-trisphosphate by dephosphorylation.
* insb activates insrb/insra.
* insrb/insra activates irs2b group.
* setd7 inhibits foxo1a group by methylation.
* L-Glutamate activates grm1b/grm1a.
* grm1b/grm1a binds homer2 group (homer2, homer1b, homer3b, homer1, 117953653 [HOMER]) and agap2/117942868 [AGAP2].
* homer2 group indirectly activates pik3cb group.
* agap2/117942868 [AGAP2] indirectly activates pik3cb group.
* il6 indirectly activates stat3.
* stat3 activates foxo1a group.
* il10 indirectly activates stat3.
* csnk1e/117957473 [CSNK1E] activates foxo1a group by phosphorylation.
* mapk12b group (mapk12b, mapk11, mapk14b, mapk14a, mapk13, mapk12a, zgc:171775) activates foxo1a group by phosphorylation.
* cdk2 inhibits foxo1a group by phosphorylation.
* prmt1 activates foxo1a group by methylation.
* usp7 inhibits foxo1a group.
* foxo1a group induces expression of ccnb1/ccnb3/117954749 [CCNB2], ccnd1 group (ccnd1, ccnd2a, ccndx, 117948766 [CCND1], 117938769 [CCND2]), ccng2/117944214 [CCNG2], cdkn2, cdkn2d, cdkn1d/cdkn1a, cdkn1bb/117938422 [CDKN1B], plk1 group (plk1, plk2b, plk3, plk4), gadd45bb group (gadd45bb, gadd45ga, gadd45ab, gadd45aa), faslg/cd40lg, 117960734 [BCL2L11], bcl6aa/bcl6ab, bnip4/zgc:73226, atg12, gabarapa/gabarapl2/zgc:92606, cat, sod2, atm, pck2/pck1, g6pc3 group (g6pc3, g6pca.2, g6pca.1, 117958688 [G6PC]), il7r, klf2b/117950569 [KLF2], s1pr1/s1pr4, rag1/rag2, fbxo32/fbxo25 and si:ch73-6k14.2.
* egf activates egfra.
* egfra activates grb2b.
* grb2b activates sos2/117939769 [SOS].
* sos2/117939769 [SOS] activates hrasb/kras/zgc:55558.
* hrasb/kras/zgc:55558 activates braf/raf1a/araf.
* braf/raf1a/araf activates map2k1/map2k2a/map2k2b by phosphorylation.
* map2k1/map2k2a/map2k2b activates mapk1/mapk3 by phosphorylation.
* mapk1/mapk3 inhibits foxo1a group by phosphorylation.

Genes
* 117940919: phosphatidylinositol 4,5-bisphosphate 3-kinase catalytic subunit alpha isoform-like [K00922; EC 2.7.1.153]
* pik3cb (117941822): phosphatidylinositol 4,5-bisphosphate 3-kinase catalytic subunit beta isoform [K00922; EC 2.7.1.153]
* pik3cd (117947614): phosphatidylinositol 4,5-bisphosphate 3-kinase catalytic subunit delta isoform isoform X1 [K00922; EC 2.7.1.153]
* 117950011: phosphatidylinositol 4,5-bisphosphate 3-kinase catalytic subunit alpha isoform-like [K00922; EC 2.7.1.153]
* 117954189: phosphatidylinositol 4,5-bisphosphate 3-kinase catalytic subunit alpha isoform [K00922; EC 2.7.1.153]
* g6pc3 (117937455): glucose-6-phosphatase 3 [K01084; EC 3.1.3.9]
* g6pca.2 (117937462): glucose-6-phosphatase [K01084; EC 3.1.3.9]
* g6pca.1 (117937463): glucose-6-phosphatase a, catalytic subunit, tandem duplicate 1 [K01084; EC 3.1.3.9]
* 117958688: glucose-6-phosphatase-like [K01084; EC 3.1.3.9]
* ptena (117960373): phosphatase and tensin homolog A isoform X1 [K01110; EC 3.1.3.16, 3.1.3.48, 3.1.3.67]
* pck2 (117937980): phosphoenolpyruvate carboxykinase [GTP], mitochondrial [K01596; EC 4.1.1.32]
* pck1 (117943644): phosphoenolpyruvate carboxykinase, cytosolic [GTP] [K01596; EC 4.1.1.32]
* cdk2 (117943410): cyclin-dependent kinase 2 [K02206; EC 2.7.11.22]
* 117944918: phosphatidylinositol 3-kinase regulatory subunit alpha-like isoform X1 [K02649]
* 117950300: phosphatidylinositol 3-kinase regulatory subunit gamma-like isoform X1 [K02649]
* pik3r3b (117950796): phosphoinositide-3-kinase, regulatory subunit 3b (gamma) [K02649]
* pik3r2 (117953620): phosphatidylinositol 3-kinase regulatory subunit beta isoform X1 [K02649]
* 117954000: phosphatidylinositol 3-kinase regulatory subunit gamma-like [K02649]
* pik3r1 (117959815): phosphatidylinositol 3-kinase regulatory subunit alpha isoform X1 [K02649]
* hrasb (117949110): HRas proto-oncogene, GTPase b [K02833]
* sos2 (117935404): son of sevenless homolog 2 isoform X1 [K03099]
* 117939769: son of sevenless [K03099]
* cat (117949139): catalase [K03781; EC 1.11.1.6]
* skp2 (117959233): F-box and leucine-rich repeat protein 1 (S-phase kinase-associated protein 2) [K03875]
* s1pr1 (117951003): sphingosine 1-phosphate receptor 1 [K04288]
* s1pr4 (117950927): sphingosine 1-phosphate receptor 4 [K04293]
* egf (117951707): pro-epidermal growth factor [K04357]
* egfra (117954310): epidermal growth factor receptor [K04361; EC 2.7.10.1]
* grb2b (117957842): growth factor receptor-bound protein 2b [K04364]
* braf (117938524): serine/threonine-protein kinase B-raf isoform X1 [K04365; EC 2.7.11.1]
* raf1a (117947286): raf-1 proto-oncogene, serine/threonine kinase a isoform X1 [K04366; EC 2.7.11.1]
* map2k1 (117949315): dual specificity mitogen-activated protein kinase kinase 1 [K04368; EC 2.7.12.2]
* map2k2a (117950204): dual specificity mitogen-activated protein kinase kinase 2a [K04369; EC 2.7.12.2]
* map2k2b (117954500): dual specificity mitogen-activated protein kinase kinase 2b [K04369; EC 2.7.12.2]
* mapk1 (117944578): mitogen-activated protein kinase 1 [K04371; EC 2.7.11.24]
* mapk3 (117957522): mitogen-activated protein kinase 3 [K04371; EC 2.7.11.24]
* 117939789: TGF-beta receptor type-2-like [K04388; EC 2.7.11.30]
* 117946465: TGF-beta receptor type-2-like [K04388; EC 2.7.11.30]
* 117956907: TGF-beta receptor type-2-like isoform X1 [K04388; EC 2.7.11.30]
* faslg (117949987): tumor necrosis factor ligand superfamily member 6 [K04389]
* cd40lg (117951831): CD40 ligand [K04389]
* gadd45bb (117936160): growth arrest and DNA-damage-inducible, beta b [K04402]
* gadd45ga (117945120): growth arrest and DNA-damage-inducible, gamma a [K04402]
* gadd45ab (117950933): growth arrest and DNA-damage-inducible, alpha, b [K04402]
* gadd45aa (117954090): growth arrest and DNA-damage-inducible, alpha, a isoform X1 [K04402]
* 117944109: serine/threonine-protein kinase 4-like [K04411]
* mapk8b (117936667): mitogen-activated protein kinase 8 isoform X1 [K04440; EC 2.7.11.24]
* mapk9 (117952085): mitogen-activated protein kinase 9 [K04440; EC 2.7.11.24]
* mapk10 (117959822): mitogen-activated protein kinase 10 isoform X1 [K04440; EC 2.7.11.24]
* mapk8a (117960867): mitogen-activated protein kinase 8 isoform X1 [K04440; EC 2.7.11.24]
* mapk12b (117938704): mitogen-activated protein kinase 12b [K04441; EC 2.7.11.24]
* mapk11 (117938858): mitogen-activated protein kinase 11 isoform X1 [K04441; EC 2.7.11.24]
* mapk14b (117943738): mitogen-activated protein kinase 14B isoform X1 [K04441; EC 2.7.11.24]
* mapk14a (117947167): mitogen-activated protein kinase 14A isoform X1 [K04441; EC 2.7.11.24]
* zgc:171775 (117947245): STKc_p38 domain-containing protein [K04441; EC 2.7.11.24]
* mapk13 (117947999): mitogen-activated protein kinase 13 [K04441; EC 2.7.11.24]
* mapk12a (117948650): mitogen-activated protein kinase 12 [K04441; EC 2.7.11.24]
* akt3b (117934639): RAC-gamma serine/threonine-protein kinase [K04456; EC 2.7.11.1]
* akt1 (117936379): RAC-alpha serine/threonine-protein kinase [K04456; EC 2.7.11.1]
* akt2 (117941951): RAC-beta serine/threonine-protein kinase [K04456; EC 2.7.11.1]
* 117955971: RAC-beta serine/threonine-protein kinase-like [K04456; EC 2.7.11.1]
* akt3a (117959968): RAC-gamma serine/threonine-protein kinase isoform X1 [K04456; EC 2.7.11.1]
* 117936511: inhibitor of nuclear factor kappa-B kinase subunit alpha-like [K04467; EC 2.7.11.10]
* 117960217: inhibitor of nuclear factor kappa-B kinase subunit alpha-like isoform X1 [K04467; EC 2.7.11.10]
* nlk2 (117941829): serine/threonine-protein kinase NLK isoform X1 [K04468; EC 2.7.11.24]
* crebbpa (117934766): CREB-binding protein isoform X1 [K04498; EC 2.3.1.48]
* ep300a (117936554): CREB-binding protein isoform X1 [K04498; EC 2.3.1.48]
* ep300b (117958044): histone acetyltransferase p300 isoform X1 [K04498; EC 2.3.1.48]
* crebbpb (117958662): CREB binding protein b isoform X1 [K04498; EC 2.3.1.48]
* 117944210: mothers against decapentaplegic homolog 4 [K04501]
* si:dkey-222b8.1 (117956380): mothers against decapentaplegic homolog 4 [K04501]
* smad4a (117959041): mothers against decapentaplegic homolog 4 [K04501]
* ccnd1 (117946450): G1/S-specific cyclin-D1 [K04503]
* 117948766: G1/S-specific cyclin-D1 [K04503]
* insb (117951814): preproinsulin b [K04526]
* insrb (117950623): insulin receptor b isoform X1 [K04527; EC 2.7.10.1]
* insra (117953563): insulin receptor a [K04527; EC 2.7.10.1]
* sod2 (117961688): superoxide dismutase [Mn], mitochondrial [K04564; EC 1.15.1.1]
* grm1b (117935939): metabotropic glutamate receptor 1b isoform X1 [K04603]
* grm1a (117961555): metabotropic glutamate receptor 1 isoform X1 [K04603]
* tgfbr1b (117937762): TGF-beta receptor type-1b [K04674; EC 2.7.11.30]
* 117943491: butyrophilin subfamily 2 member A1-like [K04674; EC 2.7.11.30]
* cdkn2 (117958042): cyclin-dependent kinase inhibitor 2B [K04685]
* stat3 (117958415): signal transducer and activator of transcription 3 isoform X1 [K04692]
* atm (117942607): serine-protein kinase ATM [K04728; EC 2.7.11.1]
* il7r (117958974): interleukin 7 receptor [K05072]
* igf1rb (117945857): insulin-like growth factor 1b receptor isoform X1 [K05087; EC 2.7.10.1]
* igf1ra (117948865): insulin-like growth factor 1a receptor isoform X1 [K05087; EC 2.7.10.1]
* il6 (117956362): interleukin-6 [K05405]
* il10 (117943572): interleukin 10 [K05443]
* igf1 (117938750): insulin-like growth factor I [K05459]
* ccnb1 (117959794): G2/mitotic-specific cyclin-B1 [K05868]
* pdpk1b (117937188): 3-phosphoinositide-dependent protein kinase 1 [K06276; EC 2.7.11.1]
* cdkn2d (117951393): cyclin-dependent kinase inhibitor 2D [K06623]
* 117938422: cyclin-dependent kinase inhibitor 1B [K06624]
* cdkn1bb (117948489): cyclin-dependent kinase inhibitor 1B [K06624]
* cdkn1d (117938774): cyclin-dependent kinase inhibitor 1A [K06625]
* cdkn1a (117943283): cyclin-dependent kinase inhibitor 1A [K06625]
* plk1 (117961332): serine/threonine-protein kinase PLK1 [K06631; EC 2.7.11.21]
* mdm2 (117938488): E3 ubiquitin-protein ligase Mdm2 isoform X1 [K06643; EC 2.3.2.27]
* 117934557: insulin receptor substrate 2-B-like [K07187]
* 117939246: insulin receptor substrate 2-like isoform X1 [K07187]
* irs2b (117953341): insulin receptor substrate 2 [K07187]
* 117962209: MFS transporter, SP family, solute carrier family 2 (facilitated glucose transporter), member 4 [K07191]
* prkaa2 (117950155): 5'-AMP-activated protein kinase catalytic subunit alpha-2 [K07198; EC 2.7.11.31]
* prkaa1 (117959858): 5'-AMP-activated protein kinase catalytic subunit alpha-1 isoform X1 [K07198; EC 2.7.11.31]
* prkab1b (117944519): 5'-AMP-activated protein kinase, regulatory beta subunit [K07199]
* prkab2 (117954395): 5'-AMP-activated protein kinase, regulatory beta subunit [K07199]
* prkab1a (117959469): 5'-AMP-activated protein kinase, regulatory beta subunit [K07199]
* prkag3a (117939428): 5'-AMP-activated protein kinase, regulatory gamma subunit [K07200]
* prkag1 (117943774): 5'-AMP-activated protein kinase, regulatory gamma subunit [K07200]
* prkag3b (117952447): 5'-AMP-activated protein kinase, regulatory gamma subunit [K07200]
* 117953747: 5'-AMP-activated protein kinase, regulatory gamma subunit [K07200]
* foxo1a (117941788): forkhead box protein O1-A [K07201]
* 117955707: forkhead box protein O1-A-like [K07201]
* ikbkb (117945478): inhibitor of nuclear factor kappa-B kinase subunit beta [K07209; EC 2.7.11.10]
* stk11 (117954694): serine/threonine-protein kinase STK11 [K07298; EC 2.7.11.1]
* kras (117948705): GTPase KRas isoform X1 [K07827]
* zgc:55558 (117958506): GTPase HRas [K07827]
* atg12 (117946308): ubiquitin-like protein ATG12 [K08336]
* gabarapa (117934672): GABA(A) receptor-associated protein [K08341]
* zgc:92606 (117946306): GABA(A) receptor-associated protein [K08341]
* gabarapl2 (117949246): GABA(A) receptor-associated protein [K08341]
* araf (117944848): serine/threonine-protein kinase A-Raf [K08845; EC 2.7.11.1]
* plk2b (117945271): serine/threonine-protein kinase PLK2b [K08861; EC 2.7.11.21]
* plk3 (117954304): serine/threonine-protein kinase PLK3 [K08862; EC 2.7.11.21]
* plk4 (117936026): serine/threonine-protein kinase PLK4 [K08863; EC 2.7.11.21]
* csnk1e (117936484): casein kinase I [K08960; EC 2.7.11.1]
* 117957473: casein kinase I [K08960; EC 2.7.11.1]
* foxg1a (117940104): forkhead box protein G1 [K09385]
* foxg1c (117942053): forkhead box protein G1c [K09385]
* foxo3a (117935978): forkhead box protein O3a [K09408]
* foxo6b (117956683): forkhead box protein O6b [K09408]
* foxo3b (117961731): forkhead box protein O3B [K09408]
* 117944214: cyclin G2 [K10146]
* ccng2 (117959028): cyclin G2 [K10146]
* 117938769: G1/S-specific cyclin-D2 [K10151]
* ccnd2a (117948450): G1/S-specific cyclin-D2 [K10151]
* ccndx (117957594): G1/S-specific cyclin-D2 [K10151]
* fbxo32 (117946114): F-box protein 25/32 [K10305]
* fbxo25 (117961528): F-box protein 25/32 [K10305]
* rag1 (117949482): V(D)J recombination-activating protein 1 [K10628; EC 2.3.2.27]
* rag2 (117949483): recombination-activating protein 2 [K10988]
* sirt1 (117960531): NAD-dependent protein deacetylase sirtuin-1 isoform X1 [K11411; EC 2.3.1.286]
* setd7 (117951530): histone-lysine N-methyltransferase SETD7 isoform X1 [K11431; EC 2.1.1.364]
* prmt1 (117958556): protein arginine N-methyltransferase 1 isoform X1 [K11434; EC 2.1.1.319]
* usp7 (117958230): ubiquitin carboxyl-terminal hydrolase 7 isoform X1 [K11838; EC 3.4.19.12]
* foxo4 (117951653): forkhead box protein O4 [K12358]
* sgk2b (117945866): LOW QUALITY PROTEIN: serine/threonine-protein kinase Sgk2b [K13302; EC 2.7.11.1]
* si:ch211-195b13.1 (117956883): STKc_SGK domain-containing protein isoform X1 [K13302; EC 2.7.11.1]
* sgk1 (117961438): serine/threonine-protein kinase Sgk1 isoform X1 [K13302; EC 2.7.11.1]
* sgk2a (117947952): serine/threonine-protein kinase Sgk2 isoform X1 [K13303; EC 2.7.11.1]
* sgk3 (117938080): serine/threonine-protein kinase Sgk3 [K13304; EC 2.7.11.1]
* tgfb1a (117941999): transforming growth factor, beta 1a [K13375]
* tgfb2 (117946043): transforming growth factor beta-2 proprotein [K13376]
* tgfb5 (117951661): transforming growth factor beta-2 proprotein [K13376]
* tgfb3 (117935617): transforming growth factor beta-3 proprotein [K13377]
* 117961404: transforming growth factor beta-3 [K13377]
* homer2 (117944336): homer [K15010]
* homer1b (117945217): homer [K15010]
* homer3b (117950312): homer [K15010]
* 117953653: homer [K15010]
* homer1 (117959082): homer [K15010]
* zgc:73226 (117959675): BCL2/adenovirus E1B 19 kDa protein-interacting protein 3 [K15464]
* bnip4 (117960864): BCL2/adenovirus E1B 19 kDa protein-interacting protein 3 [K15464]
* bcl6aa (117949859): BCL6A transcription repressor a isoform X1 [K15618]
* bcl6ab (117954377): BCL6A transcription repressor b [K15618]
* si:ch211-284e13.4 (117955928): insulin receptor substrate 1 [K16172]
* si:ch73-335l21.1 (117962219): insulin receptor substrate 1 [K16172]
* 117960734: Bcl-2-like protein 11 [K16341]
* 117950569: Krueppel-like factor 2 [K17845]
* klf2b (117954063): Krueppel-like factor 2b [K17845]
* 117946498: forkhead box protein O3-like [K17847]
* 117942868: Arf-GAP with GTPase, ANK repeat and PH domain-containing protein 2 [K17848]
* agap2 (117947066): Arf-GAP with GTPase, ANK repeat and PH domain-containing protein 2 [K17848]
* 117954749: G2/mitotic-specific cyclin-B2 [K21770]
* ccnb3 (117935043): G2/mitotic-specific cyclin-B3 [K21771]
* smad3b (117949314): mothers against decapentaplegic homolog 3 [K23605]
* smad3a (117950315): mothers against decapentaplegic homolog 3 [K23605]
* si:ch73-6k14.2 (117957787): protein DEPP1 [K27679]
